One subsystem of EMBL GEMs Flavihumibacter solisilvae 3 3, a genome-scale metabolic model of Flavihumibacter solisilvae 3 3: 3 reactions and 3 genes.
The model file names no subsystems; reactions are grouped by the subsystem or pathway that their identifiers have in BiGG, VMH, KEGG or MetaCyc, so a group may be only a fragment of its pathway.

1. Beta-glucosidase, EC 3.2.1.74
   H2O + Cellobiose => 2 D-Glucose  (cytosol)
   Genes: WP_052273033.1

2. Alpha glucosidase, EC 3.2.1.20
   H2O + Maltose => 2 D-Glucose  (cytosol)
   Genes: WP_039141056.1

3. Alpha,alpha-trehalase, EC 3.2.1.28
   H2O + Trehalose => 2 D-Glucose  (extracellular space)
   Genes: WP_039143616.1

Subsystem: Starch and sucrose metabolism